# Cellular respiration > oxidative phosphorylation > NADH dehydrogenase complex > non-core modules > beta subcomplex > component NDUFB8

Organism: Schrenkiella parvula
Source: MapMan bin assignment (PLAZA 5.0)

Genes assigned to this bin (1):
- Sp2g12300

Identifier: 2.4.1.4.2.6
Parent bin: Cellular respiration > oxidative phosphorylation > NADH dehydrogenase complex > non-core modules > beta subcomplex
